Organism: Natronobacterium texcoconense. Proteins placed by automatic annotation (unreviewed entries).

Member: pyruvate, water dikinase (EC 2.7.9.2). Genes: SAMN04489842_1129 (A0A1H1BRS9)
  pyruvate + ATP + H2O = phosphoenolpyruvate + AMP + phosphate + 2 H(+) [RHEA:11364]
Member: glucose-6-phosphate isomerase (EC 5.3.1.9). Genes: pgi (SAMN04489842_0401, A0A1H0ZRW6)
  alpha-D-glucose 6-phosphate = beta-D-fructose 6-phosphate [RHEA:11816]
Member: triose-phosphate isomerase (EC 5.3.1.1). Genes: tpiA (SAMN04489842_1344, A0A1H1CBH4)
  D-glyceraldehyde 3-phosphate = dihydroxyacetone phosphate [RHEA:18585]
Member: phosphoenolpyruvate carboxykinase (ATP) (EC 4.1.1.49). Genes: SAMN04489842_1715 (A0A1H1EVE7)
  oxaloacetate + ATP = phosphoenolpyruvate + ADP + CO2 [RHEA:18617]

Pathway: gluconeogenesis (carbohydrate biosynthesis) in Natronobacterium texcoconense.
